Organism: Arcticibacter svalbardensis MN12-7. Proteins placed by automatic annotation (unreviewed entries).

Sub-pathway: L-threonine from L-aspartate
Step 1 of 5: aspartate kinase (EC 2.7.2.4). Genes: ADIARSV_0698 (R9H4F0), ADIARSV_0342 (R9H5I4)
  L-aspartate + ATP = 4-phospho-L-aspartate + ADP [RHEA:23776]
Step 1 of 5: aspartate kinase (EC 2.7.2.4); homoserine dehydrogenase (EC 1.1.1.3). Genes: ADIARSV_1789 (R9GTY3)
  L-aspartate + ATP = 4-phospho-L-aspartate + ADP [RHEA:23776]
  L-homoserine + NAD(+) = L-aspartate 4-semialdehyde + NADH + H(+) [RHEA:15757]
  L-homoserine + NADP(+) = L-aspartate 4-semialdehyde + NADPH + H(+) [RHEA:15761]
Step 2 of 5: aspartate-semialdehyde dehydrogenase (EC 1.2.1.11). Genes: asd (ADIARSV_3646, R9GN27)
  L-aspartate 4-semialdehyde + phosphate + NADP(+) = 4-phospho-L-aspartate + NADPH + H(+) [RHEA:24284]
Step 3 of 5: homoserine dehydrogenase (EC 1.1.1.3). Genes: ADIARSV_0955 (R9GVU4)
  L-homoserine + NADP(+) = L-aspartate 4-semialdehyde + NADPH + H(+) [RHEA:15761]
Step 4 of 5: homoserine kinase (EC 2.7.1.39). Genes: thrB (ADIARSV_1788, R9H197)
  L-homoserine + ATP = O-phospho-L-homoserine + ADP + H(+) [RHEA:13985]
Step 5 of 5: threonine synthase (EC 4.2.3.1). Genes: ADIARSV_1787 (R9GTH8)
  O-phospho-L-homoserine + H2O = L-threonine + phosphate [RHEA:10840]

Pathway: L-threonine biosynthesis (amino-acid biosynthesis) in Arcticibacter svalbardensis MN12-7.
